Pathway: Tyrosine metabolism - Streptomyces griseoincarnatus
KEGG pathway sgro00350
Organism: Streptomyces griseoincarnatus (Prokaryotes > Bacteria > Actinomycetota > Streptomyces)
Genes are placed on KEGG's reference pathway by orthology. The organism may not use every step.
Class: Metabolism > Amino acid metabolism

## Tyrosine degradation, tyrosine => homogentisate (module M00044, partly present)
(1) L-Tyrosine <=> 3-(4-Hydroxyphenyl)pyruvate. L-Tyrosine + 2-Oxoglutarate <=> 3-(4-Hydroxyphenyl)pyruvate + L-Glutamate (R00734, EC 2.6.1.1, 2.6.1.9). Catalysed by aspartate aminotransferase: UBV09_09740, UBV09_19960; histidinol-phosphate aminotransferase: cobC (UBV09_07585), UBV09_08575, hisC (UBV09_16595).
(2) 3-(4-Hydroxyphenyl)pyruvate => Homogentisate. 3-(4-Hydroxyphenyl)pyruvate + Oxygen <=> Homogentisate + CO2 (R02521, EC 1.13.11.27). Catalysed by 4-hydroxyphenylpyruvate dioxygenase: hppD (UBV09_12850).
(3) Homogentisate => 4-Maleylacetoacetate. Homogentisate + Oxygen <=> 4-Maleylacetoacetate (R02519, EC 1.13.11.5). Catalysed by homogentisate 1,2-dioxygenase: hmgA (UBV09_06845).
(4) 4-Maleylacetoacetate => 4-Fumarylacetoacetate. Reaction R03181. No gene is listed for this step.
(5) 4-Fumarylacetoacetate => Acetoacetate + Fumarate. Acetoacetate + Fumarate <=> 4-Fumarylacetoacetate + H2O (R01364, EC 3.7.1.2). Catalysed by fumarylacetoacetase: fahA (UBV09_19725).

## Further reactions
- 5-Carboxymethyl-2-hydroxymuconate <=> 5-Carboxy-2-oxohept-3-enedioate (R04379, EC 5.3.3.10). Catalysed by 5-carboxymethyl-2-hydroxymuconate isomerase: UBV09_09345.
- Maleylpyruvate <=> 3-Fumarylpyruvate (R03868, EC 5.2.1.4). Catalysed by maleylpyruvate isomerase: UBV09_08105.
- 4-Hydroxyphenylacetaldehyde => 4-Hydroxyphenylethanol. 4-Hydroxyphenylethanol + NAD+ <=> 4-Hydroxyphenylacetaldehyde + NADH + H+ (R04304, EC 1.1.1.90). Catalysed by aryl-alcohol dehydrogenase: UBV09_00535.
- 2,4-Dihydroxyhept-2-enedioate => Succinate semialdehyde. Succinate semialdehyde + Pyruvate <=> 2,4-Dihydroxyhept-2-enedioate (R01647, EC 4.1.2.52). Catalysed by 4-hydroxy-2-oxoheptanedioate aldolase: UBV09_30305.
- Succinate semialdehyde => Succinate. Succinate semialdehyde + NAD+ + H2O <=> Succinate + NADH + H+ (R00713, EC 1.2.1.16). Catalysed by succinate-semialdehyde dehydrogenase / glutarate-semialdehyde dehydrogenase: UBV09_04335, UBV09_20620.
- Succinate semialdehyde => Succinate. Succinate semialdehyde + NADP+ + H2O <=> Succinate + NADPH + H+ (R00714, EC 1.2.1.16, 1.2.1.79). Catalysed by succinate-semialdehyde dehydrogenase / glutarate-semialdehyde dehydrogenase: UBV09_04335, UBV09_20620.
- 3,4-Dihydroxyphenylethyleneglycol <=> 3,4-Dihydroxymandelaldehyde. 3,4-Dihydroxyphenylethyleneglycol + NAD+ <=> 3,4-Dihydroxymandelaldehyde + NADH + H+ (R04880, EC 1.1.1.1). Catalysed by alcohol dehydrogenase: UBV09_03475; S-(hydroxymethyl)glutathione dehydrogenase / alcohol dehydrogenase: UBV09_06805; acetaldehyde dehydrogenase / alcohol dehydrogenase: adhE (UBV09_01680); alcohol dehydrogenase, propanol-preferring: adhP (UBV09_01785).
